L-glutamate degradation IX (via 4-aminobutanoate)

Organism: Sphagnum fallax
Source: SfallaxCyc enzyme list, placed on PMN pathways by enzyme name (computationally predicted pathway/genome database)

Identifier: PWY0-1305
Synonyms: glutamate dependent acid resistance; L-glutamate degradation IX (via 4-aminobutyrate)
Pathway class: Acid Resistance; L-glutamate Degradation
Evidence in the reference record: experimental

Steps:
1. L-glutamate + H+ => 4-aminobutanoate + CO2 (EC 4.1.1.15; GLUTDECARBOX-RXN)
   enzyme: glutamate decarboxylase A, encoded by Sphfalx14G065700

Genes (1): Sphfalx14G065700
